Organism: Suricata suricatta. Proteins placed by automatic annotation (unreviewed entries).

Member: leukotriene-A4 hydrolase (EC 3.3.2.6). Genes: LTA4H (A0A673T0U1)
  leukotriene A4 + H2O = leukotriene B4 [RHEA:22324]

Pathway: leukotriene B4 biosynthesis (lipid metabolism) in Suricata suricatta.
